Pathway: Monobactam biosynthesis - Halothiobacillus neapolitanus
KEGG pathway hna00261
Organism: Halothiobacillus neapolitanus (Prokaryotes > Bacteria > other Gammaproteobacteria > Halothiobacillus)
Genes are placed on KEGG's reference pathway by orthology. The organism may not use every step.
Class: Metabolism > Biosynthesis of other secondary metabolites

Reactions:
L-Aspartate => 4-Phospho-L-aspartate. ATP + L-Aspartate <=> ADP + 4-Phospho-L-aspartate (R00480, EC 2.7.2.4). Catalysed by aspartate kinase: Hneap_0358.
Sulfate => Adenylyl sulfate. ATP + Sulfate <=> Diphosphate + Adenylyl sulfate (R00529, EC 2.7.7.4). Catalysed by sulfate adenylyltransferase subunit 1: Hneap_1498; sulfate adenylyltransferase subunit 2: Hneap_1497.
Pyruvate + L-Aspartate 4-semialdehyde => (2S,4S)-4-Hydroxy-2,3,4,5-tetrahydrodipicolinate. L-Aspartate 4-semialdehyde + Pyruvate <=> (2S,4S)-4-Hydroxy-2,3,4,5-tetrahydrodipicolinate + H2O (R10147, EC 4.3.3.7). Catalysed by 4-hydroxy-tetrahydrodipicolinate synthase: Hneap_0678.
(2S,4S)-4-Hydroxy-2,3,4,5-tetrahydrodipicolinate => 2,3,4,5-Tetrahydrodipicolinate. 2,3,4,5-Tetrahydrodipicolinate + NAD+ + H2O <=> (2S,4S)-4-Hydroxy-2,3,4,5-tetrahydrodipicolinate + NADH + H+ (R04198, EC 1.17.1.8). Catalysed by 4-hydroxy-tetrahydrodipicolinate reductase: Hneap_1564.
(2S,4S)-4-Hydroxy-2,3,4,5-tetrahydrodipicolinate => 2,3,4,5-Tetrahydrodipicolinate. 2,3,4,5-Tetrahydrodipicolinate + NADP+ + H2O <=> (2S,4S)-4-Hydroxy-2,3,4,5-tetrahydrodipicolinate + NADPH + H+ (R04199, EC 1.17.1.8). Catalysed by 4-hydroxy-tetrahydrodipicolinate reductase: Hneap_1564.

Other genes on the map:
Hneap_1715: aspartate-semialdehyde dehydrogenase [K00133; EC 1.2.1.11]
